EMBL GEMs Pseudovibrio ascidiaceicola DSM 16392: Exchange and demand reactions
Organism: Pseudovibrio ascidiaceicola DSM 16392
196 reactions.

Boundary reactions, extracellular space, both ways: D-Glucose; H2O; 2',3'-Cyclic AMP; 2',3'-Cyclic CMP; 2',3'-Cyclic GMP; 2',3'-Cyclic UMP; 2,3-diaminopropionate; 2-Dehydro-D-gluconate; H+; 2-Phosphoglycolate; D-Glycerate 2-phosphate; 3,4-Dihydroxybenzoate; L-Leucine; 3'-AMP; 3'-cmp; 3'-GMP; 3 Hydroxyphenylacetic acid; 3-Methylbutanoic acid; 3-Oxoadipate; 3-Phospho-D-glycerate; 3'-UMP; 4-Hydroxybenzaldehyde; 4-Hydroxybenzoate; L-Alanine; 4-Hydroxy-L-threonine; Chloride; Dextrin; L-Arabinose; 4-Aminobutanoate; Acetaldehyde; Acetate; Choline; N-Acetylneuraminate; Cis-Aconitate; Phosphate; Adenosine; Ammonium; L-Malate; L-Asparagine; D-Alanine; L-Glutamine; Glycine; L-Serine; L-Threonine; L-Arginine; Allantoin; Maltose; D Arabinose; Fe3+; L-Lysine; Ornithine; L-Aspartate; Arsenite; Arsenate; Potassium; L-Proline; Beta-Alanine; Cellobiose; Methanol; Butanol; Butyrate (n-C4:0); Benzaldehyde; Calcium; Choline sulfate; Magnesium; Mn2+; Co2+; Zinc; Succinate; Formate; Oxalate; CO2; Coenzyme A; Cu2+; Cu+; O2; L-Glutamate; Cytidine; Diacetyl; Deoxyadenosine; Decanoate (n-C10:0); Deoxycytidine; Dodecanoate (n-C12:0); Deoxyribose; Deoxyuridine; 1-deoxy-D-xylulose; D-Galacturonate; Hexadecanoate (n-C16:0); Hexadecenoate (n-C16:1); Octadecanoate (n-C18:0); Octadecenoate (n-C18:1); Tetradecanoate (n-C14:0); Ethanolamine; Ethanol; H2; Fe2+; Enterochelin; Fe-enterobactin; Formamide; D-Fructose; Fumarate; Sn-Glycero-3-phosphocholine; Glycerophosphoserine; D-Galactose; D-Galactonate; D Galactarate; D-Galactarate; D-Gluconate; D-Glucuronate; Beta-1,3/1,4-glucan (Barley, n=6, Glc beta1->3,4 Glc); Beta-1,3/1,4-glucan (Barley, n=4, Glc beta1->3,4 Glc); Glycerol 3-phosphate; Glycine betaine; Glycerol 2-phosphate; Glycerol; Guanosine; Guanine; Hydrogen sulfide; Hexanesulfonate; L-Histidine; 4-Hydroxyphenylacetate; Hypoxanthine; Taurine; Isobutyrate; Isocitrate; L-Isoleucine; Indole; KDO(2)-lipid IV(A); Lactose; L-Lactate; Laminaribiose; Maltoheptaose; Two linked disacharide pentapeptide murein units (uncrosslinked, middle of chain); Two disacharide linked murein units, pentapeptide crosslinked tetrapeptide (A2pm->D-ala) (middle of chain); Three disacharide linked murein units (pentapeptide crosslinked tetrapeptide (A2pm->D-ala) tetrapeptide corsslinked tetrapeptide (A2pm->D-ala)) (middle of chain); Two disacharide linked murein units, tetrapeptide corsslinked tetrapeptide (A2pm->D-ala) (middle of chain); Three disacharide linked murein units (tetrapeptide crosslinked tetrapeptide (A2pm->D-ala) & tetrapeptide corsslinked tetrapeptide (A2pm->D-ala)) (middle of chain); Two linked disacharide pentapeptide and tetrapeptide murein units (uncrosslinked, middle of chain); Two linked disacharide tetrapeptide murein units (uncrosslinked, middle of chain); Two linked disacharide tetrapeptide and tripeptide murein units (uncrosslinked, middle of chain); Two linked disacharide pentapeptide and tripeptide murein units (uncrosslinked, middle of chain); L-Methionine; Molybdate; Methanesulfonate; Nitrous oxide; NMN; Nitrite; N Ribosylnicotinamide C11H15N2O5; Nitrate; Nitric oxide.
Boundary reactions, extracellular space, both ways: Uridine; Oxaloacetate; Octanoate (n-C8:0); Phenylacetic acid; Phthiocerol dimycocerosate A (Mtb); Propionate (n-C3:0); Phenylpropanoate; L-Prolinylglycine; Putrescine; Pyruvate; Quinate; Sulfate; L-Tryptophan; L-Valine; Raffinose; Spermidine; Urea; D-Ribose; Salmochelin-S4-Fe-III; Salmochelin-S4; D-Sorbitol; Sulfur; D-Tagatose; D-tartrate; Tetrathionate; Thiamin; Thymidine; Trimethylamine; Trimethylamine N-oxide; Toluene; Trehalose; Thiosulfate; Tetradecenoate (n-C14:1); Uracil; Xanthine; Xylan (4 backbone units, 1 glcur side chain); Xylotriose; D-Xylose; Xylobiose.
Boundary reactions, cytosol, leaves the system: 2-Octaprenyl-6-hydroxyphenol; 4-Hydroxy-benzyl alcohol; 5'-deoxyribose; Bis-molybdopterin guanine dinucleotide; Heme O; Lipoate (protein bound); Siroheme.